Redox homeostasis > enzymatic reactive oxygen scavenging > superoxide dismutase activities
Chara braunii, MapMan bin assignment (PLAZA 5.0)

Identifier: 10.2.1
Parent bin: Redox homeostasis > enzymatic reactive oxygen scavenging
Child terms with annotated genes: Redox homeostasis > enzymatic reactive oxygen scavenging > superoxide dismutase activities > iron superoxide dismutase (FSD) (1); Redox homeostasis > enzymatic reactive oxygen scavenging > superoxide dismutase activities > manganese superoxide dismutase (MSD) (3); Redox homeostasis > enzymatic reactive oxygen scavenging > superoxide dismutase activities > copper/zinc superoxide dismutase (CSD) (1); Redox homeostasis > enzymatic reactive oxygen scavenging > superoxide dismutase activities > copper chaperone (CCS) (1)

Redox homeostasis > enzymatic reactive oxygen scavenging > superoxide dismutase activities > iron superoxide dismutase (FSD) (1):
CBR_g17032

Redox homeostasis > enzymatic reactive oxygen scavenging > superoxide dismutase activities > manganese superoxide dismutase (MSD) (3):
CBR_g32597, CBR_g360, CBR_g49466

Redox homeostasis > enzymatic reactive oxygen scavenging > superoxide dismutase activities > copper/zinc superoxide dismutase (CSD) (1):
CBR_g3018

Redox homeostasis > enzymatic reactive oxygen scavenging > superoxide dismutase activities > copper chaperone (CCS) (1):
CBR_g27778
